Organism: Homo sapiens

Predicted complexes listed under this subunit:
1. [this subunit], HYPK [hu.MAP]
2. TSGA10IP, [this subunit] [hu.MAP, hu.MAP2]

Subunit: NAA16